# Amino acid metabolism > biosynthesis > aspartate family > asparagine

Organism: Utricularia gibba
Source: MapMan bin assignment (PLAZA 5.0)

Amino acid metabolism > biosynthesis > aspartate family > asparagine > glutamine-dependent asparagine synthetase (3):
- unitig_22.g5208
- unitig_22.g5209
- unitig_748.g8653

Amino acid metabolism > biosynthesis > aspartate family > asparagine > L-asparaginase (3):
unitig_22.g6767 unitig_26.g9334 unitig_578.g15935

Amino acid metabolism > biosynthesis > aspartate family > asparagine > asparagine aminotransaminase (1):
unitig_8.g2992

Amino acid metabolism > biosynthesis > aspartate family > asparagine > omega-amidase (1):
unitig_85.g27252

Identifier: 4.1.2.1
Parent bin: Amino acid metabolism > biosynthesis > aspartate family
Child terms with annotated genes: Amino acid metabolism > biosynthesis > aspartate family > asparagine > glutamine-dependent asparagine synthetase (3); Amino acid metabolism > biosynthesis > aspartate family > asparagine > L-asparaginase (3); Amino acid metabolism > biosynthesis > aspartate family > asparagine > asparagine aminotransaminase (1); Amino acid metabolism > biosynthesis > aspartate family > asparagine > omega-amidase (1)
